Pathway: Porphyrin metabolism - Bacillus mojavensis
KEGG pathway bmoj00860
Organism: Bacillus mojavensis (Prokaryotes > Bacteria > Bacilli > Bacillus)
Projected from a reference pathway through KEGG orthologs, so not all of it need apply to this organism.
Class: Metabolism > Metabolism of cofactors and vitamins

Porphyrins are a group of chemical compounds with the backbone ring structure consisting of four linked pyrrole units. Metal complexes of porphyrins, as well as those of corrinoids with the one-carbon shorter ring structure, play important biological roles. They include iron-containing heme, magnesium-containing chlorophyll, nickel-containing coenzyme F430 and cobalt-containing cobamide (such as vitamin B12 coenzyme) as shown in this map.

Heme biosynthesis, bacteria, glutamyl-tRNA => coproporphyrin III => heme (module M00926, complete in this genome)
Step 1: L-Glutamyl-tRNA(Glu) => (S)-4-Amino-5-oxopentanoate. L-Glutamyl-tRNA(Glu) + NADPH + H+ <=> (S)-4-Amino-5-oxopentanoate + tRNA(Glu) + NADP+ (R04109, EC 1.2.1.70). Catalysed by glutamyl-tRNA reductase: hemA (HC660_26190).
Step 2: (S)-4-Amino-5-oxopentanoate => 5-Aminolevulinate. 5-Aminolevulinate <=> (S)-4-Amino-5-oxopentanoate (R02272, EC 5.4.3.8). Catalysed by glutamate-1-semialdehyde 2,1-aminomutase: gsaB (HC660_09040), hemL (HC660_26140).
Step 3: 5-Aminolevulinate => Porphobilinogen. 2 5-Aminolevulinate <=> Porphobilinogen + 2 H2O (R00036, EC 4.2.1.24). Catalysed by porphobilinogen synthase: hemB (HC660_26150).
Step 4: Porphobilinogen => Hydroxymethylbilane. 4 Porphobilinogen + H2O <=> Hydroxymethylbilane + 4 Ammonia (R00084, EC 2.5.1.61). Catalysed by hydroxymethylbilane synthase: hemC (HC660_26170).
Step 5: Hydroxymethylbilane => Uroporphyrinogen III. Hydroxymethylbilane <=> Uroporphyrinogen III + H2O (R03165, EC 4.2.1.75). Catalysed by uroporphyrinogen-III synthase: yjjA (HC660_12850), hemD (HC660_26160); uroporphyrinogen III methyltransferase / synthase: nasF (HC660_03650).
Step 6: Uroporphyrinogen III => Coproporphyrinogen III. Uroporphyrinogen III <=> Coproporphyrinogen III + 4 CO2 (R03197, EC 4.1.1.37). Catalysed by uroporphyrinogen decarboxylase: hemE (HC660_10690).
Step 7: Coproporphyrinogen III => Coproporphyrin III. Coproporphyrinogen III + 3 Oxygen <=> Coproporphyrin III + 3 Hydrogen peroxide (R04178, EC 1.3.3.15). Catalysed by protoporphyrinogen/coproporphyrinogen III oxidase: hemY (HC660_10710).
Step 8: Coproporphyrin III => Fe-coproporphyrin III. Fe-coproporphyrin III + 2 H+ <=> Coproporphyrin III + Fe2+ (R11329, EC 4.99.1.9). Catalysed by protoporphyrin/coproporphyrin ferrochelatase: hemH (HC660_10700).
Step 9: Fe-coproporphyrin III => Heme. Fe-coproporphyrin III + 2 Hydrogen peroxide <=> Heme + 2 CO2 + 4 H2O (R11522, EC 1.3.98.5). Catalysed by hydrogen peroxide-dependent heme synthase: hemQ (HC660_36750).

Siroheme biosynthesis, glutamyl-tRNA => siroheme (module M00846, complete in this genome)
Step 1: L-Glutamyl-tRNA(Glu) => (S)-4-Amino-5-oxopentanoate. Reaction R04109 (hemA), as in step 1 of module M00926.
Step 2: (S)-4-Amino-5-oxopentanoate => 5-Aminolevulinate. Reaction R02272 (gsaB, hemL), as in step 2 of module M00926.
Step 3: 5-Aminolevulinate => Porphobilinogen. Reaction R00036 (hemB), as in step 3 of module M00926.
Step 4: Porphobilinogen => Hydroxymethylbilane. Reaction R00084 (hemC), as in step 4 of module M00926.
Step 5: Hydroxymethylbilane => Uroporphyrinogen III. Reaction R03165 (yjjA, hemD, nasF), as in step 5 of module M00926.
Step 6: Uroporphyrinogen III => Precorrin 2. 2 S-Adenosyl-L-methionine + Uroporphyrinogen III <=> 2 S-Adenosyl-L-homocysteine + Precorrin 2 (R03194, EC 2.1.1.107). Catalysed by uroporphyrin-III C-methyltransferase: sumT (HC660_16260); uroporphyrinogen III methyltransferase / synthase: nasF.
Step 7: Precorrin 2 => Sirohydrochlorin. Precorrin 2 + NAD+ <=> Sirohydrochlorin + NADH + H+ (R03947, EC 1.3.1.76). Catalysed by precorrin-2 dehydrogenase: sirC (HC660_16280).
Step 8: Sirohydrochlorin => Siroheme. Siroheme + 2 H+ <=> Fe2+ + Sirohydrochlorin (R02864, EC 4.99.1.4). Catalysed by sirohydrochlorin ferrochelatase: sirB (HC660_16270).

Heme biosynthesis, plants and bacteria, glutamate => heme (module M00121, partly present)
Step 1: L-Glutamate => L-Glutamyl-tRNA(Glu). Reaction R05578. No gene is listed for this step.
Step 2: L-Glutamyl-tRNA(Glu) => (S)-4-Amino-5-oxopentanoate. Reaction R04109 (hemA), as in step 1 of module M00926.
Step 3: (S)-4-Amino-5-oxopentanoate => 5-Aminolevulinate. Reaction R02272 (gsaB, hemL), as in step 2 of module M00926.
Step 4: 5-Aminolevulinate => Porphobilinogen. Reaction R00036 (hemB), as in step 3 of module M00926.
Step 5: Porphobilinogen => Hydroxymethylbilane. Reaction R00084 (hemC), as in step 4 of module M00926.
Step 6: Hydroxymethylbilane => Uroporphyrinogen III. Reaction R03165 (yjjA, hemD, nasF), as in step 5 of module M00926.
Step 7: Uroporphyrinogen III => Coproporphyrinogen III. Reaction R03197 (hemE), as in step 6 of module M00926.
Step 8: Coproporphyrinogen III => Protoporphyrinogen IX. Coproporphyrinogen III + 2 S-Adenosyl-L-methionine <=> Protoporphyrinogen IX + 2 CO2 + 2 L-Methionine + 2 5'-Deoxyadenosine (R06895, EC 1.3.98.3). Catalysed by oxygen-independent coproporphyrinogen III oxidase: hemZ (HC660_10400).
Step 9: Protoporphyrinogen IX => Protoporphyrin. Protoporphyrinogen IX + 3 Oxygen <=> Protoporphyrin + 3 Hydrogen peroxide (R03222, EC 1.3.3.4). Catalysed by protoporphyrinogen/coproporphyrinogen III oxidase: hemY.
Step 10: Protoporphyrin => Heme. Protoporphyrin + Fe2+ <=> Heme + 2 H+ (R00310, EC 4.98.1.1). Catalysed by protoporphyrin/coproporphyrin ferrochelatase: hemH.

Further reactions
- Cob(II)yrinate a,c diamide => Adenosyl cobyrinate a,c diamide. 2 ATP + 2 Cob(II)yrinate a,c diamide + [Reduced NADPH---hemoprotein reductase] <=> 2 Triphosphate + 2 Adenosyl cobyrinate a,c diamide + [Oxidized NADPH---hemoprotein reductase] (R12184, EC 2.5.1.17). Catalysed by cob(I)alamin adenosyltransferase: yvqK (HC660_31980).
- Cob(I)yrinate a,c diamide => Adenosyl cobyrinate a,c diamide. Cob(I)yrinate a,c diamide + ATP <=> Adenosyl cobyrinate a,c diamide + Triphosphate (R05220, EC 2.5.1.17). Catalysed by cob(I)alamin adenosyltransferase: yvqK.
- Uroporphyrinogen I => Coproporphyrinogen I. Uroporphyrinogen I <=> Coproporphyrinogen I + 4 CO2 (R04972, EC 4.1.1.37). Catalysed by uroporphyrinogen decarboxylase: hemE.
- Heme => Heme O. Heme + H2O + trans,trans-Farnesyl diphosphate <=> Heme O + Diphosphate (R07411, EC 2.5.1.141). Catalysed by heme o synthase: ctaO (HC660_12710), ctaB (HC660_15530).
- Heme O => Heme A. Heme O + H2O + 2 Acceptor <=> Heme A + 2 Reduced acceptor (R07412, EC 1.17.99.9). Catalysed by heme a synthase: ctaA (HC660_15520).
- Heme => 5-Oxo-delta-bilirubin + Fe2+. Heme + 5 Reduced acceptor + 4 Oxygen <=> 5-Oxo-delta-bilirubin + Fe2+ + Formaldehyde + 5 Acceptor + 4 H2O (R10468, EC 1.14.99.48). Catalysed by heme oxygenase (staphylobilin-producing): hmoA (HC660_07630).
- Cob(I)alamin => Cobamide coenzyme. ATP + Cob(I)alamin <=> Triphosphate + Cobamide coenzyme (R01492, EC 2.5.1.17). Catalysed by cob(I)alamin adenosyltransferase: yvqK.
- Cobinamide => Adenosyl cobinamide. ATP + Cobinamide <=> Triphosphate + Adenosyl cobinamide (R07268, EC 2.5.1.17). Catalysed by cob(I)alamin adenosyltransferase: yvqK.

Modules complete in this genome
- Siroheme biosynthesis, glutamyl-tRNA => siroheme (M00846)
- Heme biosynthesis, bacteria, glutamyl-tRNA => coproporphyrin III => heme (M00926)
